One subsystem of AGORA2 Actinomyces graevenitzii C83, a genome-scale metabolic model of Actinomyces graevenitzii C83, version 2.01: 14 reactions and 7 genes.

1. 1-deoxy-D-xylulose 5-phosphate synthase, EC 4.1.3.37
   Glyceraldehyde 3-phosphate + H+ + Pyruvate -> CO2 + 1-deoxy-D-xylulose 5-phosphate  (cytosol)
   Genes: 435830.3.372.peg

2. 1-deoxy-D-xylulose reductoisomerase, reversible, EC 1.1.1.267
   1-deoxy-D-xylulose 5-phosphate + H+ + NADPH <-> 2-C-methyl-D-erythritol 4-phosphate + NADP+  (cytosol)
   Genes: g.26676.CDS.676

3. 2-C-methyl-D-erythritol 4-phosphate cytidylyltransferase, EC 2.7.7.60
   2-C-methyl-D-erythritol 4-phosphate + CTP + H+ -> 4-(cytidine 5-diphospho)-2-C-methyl-D-erythritol + Diphosphate  (cytosol)
   Genes: g.26676.CDS.1634

4. 4-(cytidine 5-diphospho)-2-C-methyl-D-erythritol kinase, EC 2.7.1.148
   4-(cytidine 5-diphospho)-2-C-methyl-D-erythritol + ATP -> 2-phospho-4-(cytidine 5-diphospho)-2-C-methyl-D-erythritol + ADP + H+  (cytosol)

5. 2-C-methyl-D-erythritol 2,4-cyclodiphosphate synthase, EC 4.6.1.12
   2-phospho-4-(cytidine 5-diphospho)-2-C-methyl-D-erythritol -> 2-C-methyl-D-erythritol 2,4-cyclodiphosphate + CMP  (cytosol)
   Genes: g.26676.CDS.1688

6. 2C-methyl-D-erythritol 2,4 cyclodiphosphate dehydratase, EC 1.17.7.1
   2-C-methyl-D-erythritol 2,4-cyclodiphosphate + NADH -> 1-hydroxy-2-methyl-2-(E)-butenyl 4-diphosphate + H2O + NAD+  (cytosol)
   Genes: g.26676.CDS.983

7. 1-hydroxy-2-methyl-2-(E)-butenyl 4-diphosphate reductase (dmpp), EC 1.17.1.2
   1-hydroxy-2-methyl-2-(E)-butenyl 4-diphosphate + H+ + NADH -> Dimethylallyl diphosphate + H2O + NAD+  (cytosol)
   Genes: g.26676.CDS.214

8. 4-hydroxy-3-methylbut-2-enyl diphosphate reductase (NADP), reversible, EC 1.17.1.2
   1-hydroxy-2-methyl-2-(E)-butenyl 4-diphosphate + H+ + NADPH <-> Dimethylallyl diphosphate + H2O + NADP+  (cytosol)
   Genes: g.26676.CDS.214

9. 1-hydroxy-2-methyl-2-(E)-butenyl 4-diphosphate reductase (ipdp), EC 1.17.1.2
   1-hydroxy-2-methyl-2-(E)-butenyl 4-diphosphate + H+ + NADH -> H2O + Isopentenyl diphosphate + NAD+  (cytosol)
   Genes: g.26676.CDS.214

10. geranylgeranyltranstransferase, EC 2.5.1.81
   2-trans,6-trans,10-trans-geranylgeranyl diphosphate(3-) + Isopentenyl diphosphate -> all-trans-Pentaprenyl diphosphate + Diphosphate  (cytosol)
   Genes: g.26676.CDS.837

11. trans-pentaprenyltranstransferase, EC 2.5.1.90
   Isopentenyl diphosphate + all-trans-Pentaprenyl diphosphate -> all-trans-Hexaprenyl diphosphate + Diphosphate  (cytosol)
   Genes: g.26676.CDS.837

12. trans-hexaprenyltranstransferase, EC 2.5.1.30
   all-trans-Hexaprenyl diphosphate + Isopentenyl diphosphate -> all-trans-Heptaprenyl diphosphate + Diphosphate  (cytosol)
   Genes: g.26676.CDS.837

13. all-trans-Heptaprenyltransferase, EC 2.5.1.90
   all-trans-Heptaprenyl diphosphate + Isopentenyl diphosphate -> all-trans-Octaprenyl diphosphate + Diphosphate  (cytosol)
   Genes: g.26676.CDS.837

14. isopentenyl-diphosphateNAD(P)+ oxidoreductase, EC 1.17.1.2
   1-hydroxy-2-methyl-2-(E)-butenyl 4-diphosphate + H+ + NADPH -> H2O + Isopentenyl diphosphate + NADP+  (cytosol)
   Genes: g.26676.CDS.214

Genes: g.26676.CDS.214, g.26676.CDS.676, 435830.3.372.peg, g.26676.CDS.837, g.26676.CDS.983, g.26676.CDS.1688, g.26676.CDS.1634

Subsystem: Terpenoid backbone biosynthesis